One subsystem of AGORA2 Muricomes intestini DSM 29489, a genome-scale metabolic model of Muricomes intestini DSM 29489, version 2.01: 10 reactions and 13 genes.
Reactions are grouped by the subsystem they have in other AGORA2 strains.

reaction | equation | compartment | EC | gene rule | PMID
3-deoxy-D-arabino-heptulosonate 7-phosphate synthetase | D-Erythrose 4-phosphate + H2O + Phosphoenolpyruvate -> 2-Dehydro-3-deoxy-D-arabino-heptonate 7-phosphate + phosphate | cytoplasm | 4.1.2.15 | unknown gene and Muricomes_intestini_DSM_29489__.RAST.CDS.1390 and Muricomes_intestini_DSM_29489__.RAST.CDS.2307 | -
3-dehydroquinate synthase | 2-Dehydro-3-deoxy-D-arabino-heptonate 7-phosphate -> 3-Dehydroquinate + phosphate | cytoplasm | 4.2.3.4 | Muricomes_intestini_DSM_29489__.RAST.CDS.2306 | -
3-dehydroquinate dehydratase, irreversible | 3-Dehydroquinate -> 3-Dehydroshikimate + H2O | cytoplasm | 4.2.1.10 | Muricomes_intestini_DSM_29489__.RAST.CDS.3610 | -
shikimate dehydrogenase | 3-Dehydroshikimate + H+ + NADPH <-> NADP+ + Shikimate | cytoplasm | 1.1.1.25 | Muricomes_intestini_DSM_29489__.RAST.CDS.2305 or Muricomes_intestini_DSM_29489__.RAST.CDS.894 | -
shikimate kinase | ATP + Shikimate -> ADP + H+ + Shikimate 5-phosphate | cytoplasm | 2.7.1.71 | Muricomes_intestini_DSM_29489__.RAST.CDS.3048 or Muricomes_intestini_DSM_29489__.RAST.CDS.1802 | -
3-phosphoshikimate 1-carboxyvinyltransferase | Phosphoenolpyruvate + Shikimate 5-phosphate <-> 5-O-(1-Carboxyvinyl)-3-phosphoshikimate + phosphate | cytoplasm | 2.5.1.19 | Muricomes_intestini_DSM_29489__.RAST.CDS.1720 | -
chorismate synthase | 5-O-(1-Carboxyvinyl)-3-phosphoshikimate -> chorismate + phosphate | cytoplasm | 4.2.3.5 | Muricomes_intestini_DSM_29489__.RAST.CDS.234 | -
L-arogenate:2-oxoglutarate aminotransferase | L-Arogenate + Oxaloacetate <-> L-aspartate + Prephenate | cytoplasm | 2.6.1.57 | Muricomes_intestini_DSM_29489__.RAST.CDS.3077 | -
prephenate dehydratase | H+ + Prephenate -> CO2 + H2O + keto-phenylpyruvate | cytoplasm | 4.2.1.51 | Muricomes_intestini_DSM_29489__.RAST.CDS.1385 | -
Phenylalanine Transaminase | 2-Oxoglutarate + L-phenylalanine <-> L-glutamate + keto-phenylpyruvate | cytoplasm | 2.6.1.1, 2.6.1.42, 2.6.1.5, 2.6.1.57, 2.6.1.58, 2.6.1.9 | Muricomes_intestini_DSM_29489__.RAST.CDS.3077 or (unknown gene and Muricomes_intestini_DSM_29489__.RAST.CDS.3078) | -

Subsystem: Phenylalanine metabolism